Organism: Streptomyces nodosus. Proteins placed by automatic annotation (unreviewed entries).

Member: D-alanine--D-alanine ligase (EC 6.3.2.4). Genes: ddl (SNOD_23645, A0A0B5DG59)
  2 D-alanine + ATP = D-alanyl-D-alanine + ADP + phosphate + H(+) [RHEA:11224]
Member: UDP-N-acetylmuramate dehydrogenase (EC 1.3.1.98). Genes: murB (SNOD_19530, A0A0B5DLD0)
  UDP-N-acetyl-alpha-D-muramate + NADP(+) = UDP-N-acetyl-3-O-(1-carboxyvinyl)-alpha-D-glucosamine + NADPH + H(+) [RHEA:12248]
Member: UDP-N-acetylglucosamine 1-carboxyvinyltransferase (EC 2.5.1.7). Genes: murA (SNOD_13310, A0A0B5DI95)
  phosphoenolpyruvate + UDP-N-acetyl-alpha-D-glucosamine = UDP-N-acetyl-3-O-(1-carboxyvinyl)-alpha-D-glucosamine + phosphate [RHEA:18681]
Member: UDP-N-acetylmuramate--L-alanine ligase (EC 6.3.2.8). Genes: murC (SNOD_25830, A0A0B5DP52)
  UDP-N-acetyl-alpha-D-muramate + L-alanine + ATP = UDP-N-acetyl-alpha-D-muramoyl-L-alanine + ADP + phosphate + H(+) [RHEA:23372]
Member: UDP-N-acetylmuramoyl-L-alanyl-D-glutamate--2,6-diaminopimelate ligase (EC 6.3.2.13). Genes: murE (SNOD_09755, A0A0B5D9M9)
  UDP-N-acetyl-alpha-D-muramoyl-L-alanyl-D-glutamate + meso-2,6-diaminopimelate + ATP = UDP-N-acetyl-alpha-D-muramoyl-L-alanyl-gamma-D-glutamyl-meso-2,6-diaminopimelate + ADP + phosphate + H(+) [RHEA:23676]
Member: UDP-N-acetylmuramoyl-tripeptide--D-alanyl-D-alanine ligase (EC 6.3.2.10). Genes: murF (SNOD_09750, A0A0B5DJZ1)
  D-alanyl-D-alanine + UDP-N-acetyl-alpha-D-muramoyl-L-alanyl-gamma-D-glutamyl-meso-2,6-diaminopimelate + ATP = UDP-N-acetyl-alpha-D-muramoyl-L-alanyl-gamma-D-glutamyl-meso-2,6-diaminopimeloyl-D-alanyl-D-alanine + ADP + phosphate + H(+) [RHEA:28374]
Member: phospho-N-acetylmuramoyl-pentapeptide-transferase (EC 2.7.8.13). Genes: mraY (SNOD_09745, A0A0B5DIM8)
  UDP-N-acetyl-alpha-D-muramoyl-L-alanyl-gamma-D-glutamyl-meso-2,6-diaminopimeloyl-D-alanyl-D-alanine + di-trans,octa-cis-undecaprenyl phosphate = di-trans,octa-cis-undecaprenyl diphospho-N-acetyl-alpha-D-muramoyl-L-alanyl-D-glutamyl-meso-2,6-diaminopimeloyl-D-alanyl-D-alanine + UMP [RHEA:28386]
Member: undecaprenyldiphospho-muramoylpentapeptide beta-N-acetylglucosaminyltransferase (EC 2.4.1.227). Genes: murG (SNOD_09730, A0A0B5DAH7)
  di-trans,octa-cis-undecaprenyl diphospho-N-acetyl-alpha-D-muramoyl-L-alanyl-D-glutamyl-meso-2,6-diaminopimeloyl-D-alanyl-D-alanine + UDP-N-acetyl-alpha-D-glucosamine = di-trans,octa-cis-undecaprenyl diphospho-[N-acetyl-alpha-D-glucosaminyl-(1->4)]-N-acetyl-alpha-D-muramoyl-L-alanyl-D-glutamyl-meso-2,6-diaminopimeloyl-D-alanyl-D-alanine + UDP + H(+) [RHEA:31227]
Member: lipid II isoglutaminyl synthase (glutamine-hydrolyzing) (EC 6.3.5.13); glutaminase (EC 3.5.1.2). Genes: gatD (SNOD_05405, A0A0B5DGE1)
  beta-D-GlcNAc-(1->4)-Mur2Ac(oyl-L-Ala-gamma-D-Glu-L-Lys-D-Ala-D-Ala)-di-trans,octa-cis-undecaprenyl diphosphate + L-glutamine + ATP + H2O = beta-D-GlcNAc-(1->4)-Mur2Ac(oyl-L-Ala-D-isoglutaminyl-L-Lys-D-Ala-D-Ala)-di-trans,octa-cis-undecaprenyl diphosphate + L-glutamate + ADP + phosphate + H(+) [RHEA:57928]
  L-glutamine + H2O = L-glutamate + NH4(+) [RHEA:15889]
Member: lipid II isoglutaminyl synthase (glutamine-hydrolyzing) (EC 6.3.5.13). Genes: murT (SNOD_05400, A0A0B5DEC1)
  beta-D-GlcNAc-(1->4)-Mur2Ac(oyl-L-Ala-gamma-D-Glu-L-Lys-D-Ala-D-Ala)-di-trans,octa-cis-undecaprenyl diphosphate + L-glutamine + ATP + H2O = beta-D-GlcNAc-(1->4)-Mur2Ac(oyl-L-Ala-D-isoglutaminyl-L-Lys-D-Ala-D-Ala)-di-trans,octa-cis-undecaprenyl diphosphate + L-glutamate + ADP + phosphate + H(+) [RHEA:57928]
  beta-D-GlcNAc-(1->4)-Mur2Ac(oyl-L-Ala-gamma-D-O-P-Glu-L-Lys-D-Ala-D-Ala)-di-trans,octa-cis-undecaprenyl diphosphate + NH4(+) = beta-D-GlcNAc-(1->4)-Mur2Ac(oyl-L-Ala-D-isoglutaminyl-L-Lys-D-Ala-D-Ala)-di-trans,octa-cis-undecaprenyl diphosphate + phosphate + H(+) [RHEA:57932]
  beta-D-GlcNAc-(1->4)-Mur2Ac(oyl-L-Ala-gamma-D-Glu-L-Lys-D-Ala-D-Ala)-di-trans,octa-cis-undecaprenyl diphosphate + ATP = beta-D-GlcNAc-(1->4)-Mur2Ac(oyl-L-Ala-gamma-D-O-P-Glu-L-Lys-D-Ala-D-Ala)-di-trans,octa-cis-undecaprenyl diphosphate + ADP [RHEA:59488]
Other members. Genes: SNOD_10035 (A0A0B5D9T1), SNOD_23100 (A0A0B5DFW8), SNOD_29625 (A0A0B5DKN2), SNOD_20510 (A0A0B5DLY4), SNOD_33305 (A0A0B5DM74), SNOD_14815 (A0A0B5DMJ2), SNOD_20930 (A0A0B5DQ82), SNOD_23095 (A0A0B5DRA2), SNOD_32125 (A0A0B5DTX5)

Pathway: peptidoglycan biosynthesis (cell wall biogenesis) in Streptomyces nodosus.
